Propanoate degradation in Pseudothauera nasutitermitis

Class: Organic acid metabolism. Proteins placed by automatic annotation (unreviewed entries).

Member: aconitate hydratase (EC 4.2.1.3); 2-methylisocitrate dehydratase (EC 4.2.1.99). Genes: acnB (E6C76_06370, A0A4S4B1M4)
  citrate = D-threo-isocitrate [RHEA:10336]
  (2S,3R)-3-hydroxybutane-1,2,3-tricarboxylate = 2-methyl-cis-aconitate + H2O [RHEA:17941]
